AGORA2 Lachnospiraceae nov ERR1203970: Valine, leucine, and isoleucine metabolism
Organism: Lachnospiraceae nov ERR1203970
23 reactions and 15 genes.
Reactions are grouped by the subsystem they have in other AGORA2 strains.

reaction | equation | compartment | EC | gene rule | PMID
23DHMPO: (R)-2,3-Dihydroxy-3-methylpentanoate:NADP+ oxidoreductase | (R)-2,3-Dihydroxy-3-methylpentanoate + Nicotinamide adenine dinucleotide phosphate ⇌ (R)-3-Hydroxy-3-methyl-2-oxopentanoate + proton + Nicotinamide adenine dinucleotide phosphate - reduced | cytoplasm | 1.1.1.86 | ERR1203970.contigs.RAST.CDS.1479 | -
2AHBUTI: (S)-2-Aceto-2-hydroxybutanoate isomerase | (S)-2-Aceto-2-hydroxybutanoate ⇌ (R)-3-Hydroxy-3-methyl-2-oxopentanoate | cytoplasm | 1.1.1.86, 5.4.99.3 | ERR1203970.contigs.RAST.CDS.1479 | -
ACOADH2: acyl-CoA dehydrogenase (Isobutiryl-CoA) | 2 isobutyryl-CoA(4-) + O2 → 2 2-Methylprop-2-enoyl-CoA + 2 Water | cytoplasm | 1.3.8.1 | ERR1203970.contigs.RAST.CDS.2080 | -
DHAD1: dihydroxy-acid dehydratase (2,3-dihydroxy-3-methylbutanoate) | (R)-2,3-Dihydroxy-3-methylbutanoate → 3-methyl-2-oxobutanoate + Water | cytoplasm | 4.2.1.9 | ERR1203970.contigs.RAST.CDS.3816 | -
3MOBS: 3-methyl-2-oxobutanoate synthase | 3-Carboxy-3-hydroxy-4-methylpentanoate + Coenzyme A + proton ⇌ 3-methyl-2-oxobutanoate + Acetyl-CoA + Water | cytoplasm | 2.3.3.13, 4.1.3.12 | ERR1203970.contigs.RAST.CDS.1260 | -
VALTA: Valine Transaminase | 2-Oxoglutarate + L-valine ⇌ 3-methyl-2-oxobutanoate + L-glutamate | cytoplasm | 2.6.1.42, 2.6.1.6 | ERR1203970.contigs.RAST.CDS.3209 | -
ILETA: Isoleucine Transaminase | 2-Oxoglutarate + L-isoleucine ⇌ 3-methyl-2-oxopentanoate + L-glutamate | cytoplasm | 2.6.1.42 | ERR1203970.contigs.RAST.CDS.3209 | -
OIVD3: 2-oxoisovalerate dehydrogenase (acylating; 3-methyl-2-oxopentanoate) | 3-methyl-2-oxopentanoate + Coenzyme A + Nicotinamide adenine dinucleotide → 2-methylbutanoyl-CoA(4-) + Carbon dioxide + Nicotinamide adenine dinucleotide - reduced | cytoplasm | 1.2.1.25 | - | -
ACOAD20: (S)-2-methylbutanoyl-CoA:oxygen 2,3-oxidoreductase | 2 2-methylbutanoyl-CoA(4-) + O2 → 2 2-methylcrotonoyl-CoA(4-) + 2 Water | cytoplasm | 1.3.8.1 | ERR1203970.contigs.RAST.CDS.2080 | -
LEUTA: Leucine Transaminase | 2-Oxoglutarate + L-leucine ⇌ 4-methyl-2-oxopentanoate + L-glutamate | cytoplasm | 2.6.1.42, 2.6.1.6, 2.6.1.67 | ERR1203970.contigs.RAST.CDS.3209 | -
OIVD1r: 2-oxoisovalerate dehydrogenase (acylating; 4-methyl-2-oxopentaoate) | 4-methyl-2-oxopentanoate + Coenzyme A + Nicotinamide adenine dinucleotide ⇌ Carbon dioxide + Isovaleryl-CoA + Nicotinamide adenine dinucleotide - reduced | cytoplasm | 1.2.1.25 | - | -
DHAD2: Dihydroxy-acid dehydratase (2,3-dihydroxy-3-methylpentanoate) | (R)-2,3-Dihydroxy-3-methylpentanoate → 3-methyl-2-oxopentanoate + Water | cytoplasm | 4.2.1.9 | ERR1203970.contigs.RAST.CDS.3816 | -
HIBD: 3 hydroxyisobutyrate dehydrogenase | 3-hydroxy-2-methylpropanoate + Nicotinamide adenine dinucleotide → 2-methyl-3-oxopropanoate + proton + Nicotinamide adenine dinucleotide - reduced | cytoplasm | 1.1.1.31 | ERR1203970.contigs.RAST.CDS.2079 | -
IPMDr: 3-isopropylmalate dehydrogenase (EC 1.1.1.85) | 3-Carboxy-2-hydroxy-4-methylpentanoate + Nicotinamide adenine dinucleotide ⇌ 3-Carboxy-4-methyl-2-oxopentanoate + proton + Nicotinamide adenine dinucleotide - reduced | cytoplasm | 1.1.1.85 | ERR1203970.contigs.RAST.CDS.3815 | -
IPPMIa: 3-isopropylmalate dehydratase | 3-Carboxy-2-hydroxy-4-methylpentanoate ⇌ 2-Isopropylmaleate + Water | cytoplasm | 4.2.1.33 | ERR1203970.contigs.RAST.CDS.3835 or ERR1203970.contigs.RAST.CDS.3834 or (ERR1203970.contigs.RAST.CDS.3834 and ERR1203970.contigs.RAST.CDS.3835) | -
IPPMIb: 2-isopropylmalate hydratase | 2-Isopropylmaleate + Water ⇌ 3-Carboxy-3-hydroxy-4-methylpentanoate | cytoplasm | 4.2.1.33 | ERR1203970.contigs.RAST.CDS.3835 or ERR1203970.contigs.RAST.CDS.3834 or (ERR1203970.contigs.RAST.CDS.3834 and ERR1203970.contigs.RAST.CDS.3835) | -
KARA1: ketol-acid reductoisomerase (2,3-dihydroxy-3-methylbutanoate) | (R)-2,3-Dihydroxy-3-methylbutanoate + Nicotinamide adenine dinucleotide phosphate ⇌ (S)-2-Acetolactate + proton + Nicotinamide adenine dinucleotide phosphate - reduced | cytoplasm | 1.1.1.86 | ERR1203970.contigs.RAST.CDS.1479 | -
ACLS_b: 2-Acetolactate pyruvate-lyase (carboxylating) | (S)-2-Acetolactate + Thiamine diphosphate ⇌ Hydroxy ethyl Thiamin diphosphate + Pyruvate | cytoplasm | 2.2.1.6 | (ERR1203970.contigs.RAST.CDS.1478 or ERR1203970.contigs.RAST.CDS.1477) and (ERR1203970.contigs.RAST.CDS.1476 or ERR1203970.contigs.RAST.CDS.3817 or ERR1203970.contigs.RAST.CDS.1770) | -
ACHBPL: (S)-2-Aceto-2-hydroxybutanoate pyruvate-lyase (carboxylating) | 2-Oxobutanoate + Hydroxy ethyl Thiamin diphosphate ⇌ (S)-2-Aceto-2-hydroxybutanoate + Thiamine diphosphate | cytoplasm | 2.2.1.6 | (ERR1203970.contigs.RAST.CDS.1478 or ERR1203970.contigs.RAST.CDS.1477) and (ERR1203970.contigs.RAST.CDS.3817 or ERR1203970.contigs.RAST.CDS.1476 or ERR1203970.contigs.RAST.CDS.1770) | -
ACLS_a: pyruvatethiamin diphosphate acetaldehydetransferase | proton + Pyruvate + Thiamine diphosphate → Carbon dioxide + Hydroxy ethyl Thiamin diphosphate | cytoplasm | 2.2.1.6 | (ERR1203970.contigs.RAST.CDS.1478 or ERR1203970.contigs.RAST.CDS.1477) and (ERR1203970.contigs.RAST.CDS.1770 or ERR1203970.contigs.RAST.CDS.3817 or ERR1203970.contigs.RAST.CDS.1476) | -
ALACI: (S)-2-Acetolactate isomerase | (S)-2-Acetolactate ⇌ 2-Oxo-3-hydroxyisovalerate | cytoplasm | 5.4.99.3, 1.1.1.86 | ERR1203970.contigs.RAST.CDS.1479 | -
KARA3: ketol-acid reductoisomerase (2,3-dihydroxy-3-methylbutanoate) | (R)-2,3-Dihydroxy-3-methylbutanoate + Nicotinamide adenine dinucleotide phosphate ⇌ 2-Oxo-3-hydroxyisovalerate + proton + Nicotinamide adenine dinucleotide phosphate - reduced | cytoplasm | 1.1.1.86 | ERR1203970.contigs.RAST.CDS.1479 | -
MACCOAT: 2-Methylacetyl-CoA thiolase | 2-methylacetoacetyl-CoA(4-) + Coenzyme A → Acetyl-CoA + Propanoyl-CoA | cytoplasm | 2.3.1.16 | ERR1203970.contigs.RAST.CDS.2077 | -

Genes: ERR1203970.contigs.RAST.CDS.1479, ERR1203970.contigs.RAST.CDS.1260, ERR1203970.contigs.RAST.CDS.1478, ERR1203970.contigs.RAST.CDS.1477, ERR1203970.contigs.RAST.CDS.3817, ERR1203970.contigs.RAST.CDS.1476, ERR1203970.contigs.RAST.CDS.1770, ERR1203970.contigs.RAST.CDS.2080, ERR1203970.contigs.RAST.CDS.3816, ERR1203970.contigs.RAST.CDS.2079, ERR1203970.contigs.RAST.CDS.3209, ERR1203970.contigs.RAST.CDS.3815, ERR1203970.contigs.RAST.CDS.3835, ERR1203970.contigs.RAST.CDS.3834, ERR1203970.contigs.RAST.CDS.2077